# Coenzyme metabolism > tetrahydrofolate metabolism > tetrahydrofolate (THF) interconversions > 5-formyl-THF cycloligase

Organism: Erigeron canadensis
Source: MapMan bin assignment (PLAZA 5.0)

Genes assigned to this bin (1):
- ECA247G1770

Identifier: 7.5.7.5
Parent bin: Coenzyme metabolism > tetrahydrofolate metabolism > tetrahydrofolate (THF) interconversions
